Organism: Lactuca sativa
Source: MapMan bin assignment (PLAZA 5.0)

Genes assigned to this bin (2):
- Lsat_1_v5_gn_5_112921
- Lsat_1_v5_gn_9_110141

MapMan bin: Vesicle trafficking > ER export trafficking > vesicle tethering > TRAPP-I tethering complex > component TRAPPC6/TRS33
Identifier: 22.1.3.1.6
Parent bin: Vesicle trafficking > ER export trafficking > vesicle tethering > TRAPP-I tethering complex
